EMBL GEMs Sphingorhabdus flavimaris SMR4y: genome-scale metabolic model of Sphingorhabdus flavimaris SMR4y
Built automatically with CarveMe from the RefSeq genome (Machado et al. 2018, PMID 30192979).

The model has 1452 reactions, 1070 metabolites and 663 genes. Metabolites by compartment: cytosol 787, periplasm 157, extracellular space 126.
The model file names no subsystems; reactions are grouped by the subsystem or pathway that their identifiers have in BiGG, VMH, KEGG or MetaCyc, so a group may be only a fragment of its pathway.

Subsystems (reactions, genes):
- Cofactor and Prosthetic Group Biosynthesis: 132, 105
- Exchange and demand reactions: 128, 0
- Cell Envelope Biosynthesis: 111, 39
- Glycerophospholipid metabolism: 102, 20
- Transport, Inner Membrane: 98, 21
- Alternate Carbon Metabolism: 67, 54
- Nucleotide Salvage Pathway: 62, 38
- Transport, Outer Membrane Porin: 55, 5
- Membrane Lipid Metabolism: 54, 35
- Transport: 43, 24
- Inorganic Ion Transport and Metabolism: 34, 21
- Arginine and proline metabolism: 29, 29
- Murein Recycling: 27, 14
- Transport, extracellular: 27, 12
- Reactions with no subsystem: 23, 16
- Purine and Pyrimidine Biosynthesis: 22, 20
- Valine, leucine, and isoleucine metabolism: 20, 21
- Tyrosine, Tryptophan, and Phenylalanine Metabolism: 20, 19
- Transport, Outer Membrane: 19, 19
- Glycolysis / Gluconeogenesis: 17, 18
- Oxidative Phosphorylation: 16, 23
- Folate Metabolism: 14, 11
- Methionine Metabolism: 13, 14
- Threonine and Lysine Metabolism: 13, 14
- Cysteine Metabolism: 12, 22
- Pentose phosphate pathway: 12, 9
- Murein Biosynthesis: 12, 6
- Citric Acid Cycle: 11, 11
- Histidine metabolism: 11, 12
- PHAs Metabolism: 10, 1
- Aromatic Compounds Degradation, B Ketoadipate pathway: 10, 4
- Pyruvate metabolism: 10, 6
- Aromatic Compound degradation: 9, 3
- Nitrogen metabolism: 9, 10
- Glycine and Serine Metabolism: 9, 10
- Carbohydrates and related molecules: 8, 3
- Tyrosine metabolism: 7, 3
- Anaplerotic Reactions: 7, 8
- Vitamins and Cofactor Biosynthesis: 6, 4
- Amino acids and related molecules: 6, 4
- Glutamate metabolism: 6, 9
- Lipids: 5, 4
- Alanine and Aspartate Metabolism: 5, 7
- Methylglyoxal Metabolism: 5, 5
- Lysine metabolism: 5, 5
- Valine, leucine and isoleucine degradation: 5, 3
- NAD Metabolism: 5, 2
- 4 hydroxyphenylacetate catabolism: 4, 1
- Nucleotides and nucleic acids: 4, 4
- Amino Acid Metabolism: 4, 5
- Redox Metabolism: 4, 4
- Fatty Acid Metabolism: 4, 0
- Fatty acid activation: 4, 6
- Central Metabolism: 4, 5
- Putative Transporters: 4, 1
- Fatty Acid Degradation: 3, 6
- Propanoate metabolism: 3, 2
- Butanoate metabolism: 3, 2
- Lysine biosynthesis: 3, 2
- TCA cycle: 3, 4
- Pyrimidine metabolism: 3, 2
- Phosphate and sulfur: 3, 0
- Membrane bioenergetics: 3, 1
- Glyoxylate and dicarboxylate metabolism: 3, 3
- Glycine, serine, alanine, and threonine metabolism: 3, 3
- Nucleotide Metabolism: 2, 2
- Nucleotides: 2, 3
- Glycerolipid metabolism: 2, 2
- Sulfur metabolism: 2, 1
- Alternate Carbon and Nitrogen source, Amines and Polyamines Metabolism: 2, 3
- Aromatic Compounds Degradation, Toluene Pathway: 2, 2
- Other Amino Acid Metabolism: 2, 4
- Folate biosynthesis: 2, 2
- Respiratory chain: 2, 2
- Galactose metabolism: 2, 0
- Glyoxylate Metabolism: 2, 1
- Glutathione metabolism: 2, 3
- Biomass and maintenance functions: 2, 2
- Respiration: 2, 2
- Benzoate degradation: 1, 1
- Aminosugars metabolism: 1, 0
- Carbohydrate Metabolism: 1, 0
- Coenzymes and prosthetic groups: 1, 1
- Purine metabolism (De novo): 1, 2
- Stickland Reaction: 1, 1
- Glycine, serine and threonine metabolism: 1, 2
- Other function: 1, 1
- Purine metabolism: 1, 0
- UTP/CTP de novo Synthesis: 1, 1
- Tetrahydrobiopterin: 1, 1
- Wood Ljungadhl Pathway: 1, 2
- Photosynthesis: 1, 0
- Glycolysis: 1, 0
- Membrane Metabolism: 1, 0
- Calvin cycle/Pentose phosphate pathway: 1, 1
- Terpenoid backbone biosynthesis: 1, 2
- Fructose and mannose metabolism: 1, 1
- Polyprenyl Metabolism: 1, 1
- Inositol phosphate metabolism: 1, 0
- 1 2 Propanediol Catabolism: 1, 1
- Inositol Metabolism: 1, 1
- Other: 1, 0
- Nitrite metabolism: 1, 1
- Homogentisate Pathway: 1, 1
- Secondary transporters: 1, 1
- Oxidoreduction of electron transfer metabolites: 1, 1
- Energy Metabolism: 1, 1
- Cofactor and Prosthetic Group Metabolism: 1, 2
- Thiamine metabolism: 1, 0
- Aminosugar metabolism: 1, 2

Biomass reaction Biomass reaction: 0.000215957 10-Formyltetrahydrofolate + 0.497466 L-Alanine + 0.000215957 S-Adenosyl-L-methionine + 0.286451 L-Arginine + 0.233442 L-Asparagine + 0.233442 L-Aspartate + 52.4155 ATP + 0.00504062 Calcium + 0.00504062 Chloride + 0.000557809 Coenzyme A + 9.68419e-05 Co2+ + 0.129292 CTP + 0.000686609 Cu2+ + 0.0886878 L-Cysteine + 0.0253397 DATP + 0.0261638 DCTP + 0.0261638 DGTP + 0.0253397 DTTP + 0.000215957 Flavin adenine dinucleotide oxidized + 0.00650293 Fe2+ + 0.00756142 Fe3+ + 0.254849 L-Glutamine + 0.254849 L-Glutamate + 0.59329 Glycine + 0.208303 GTP + 47.0666 H2O + 0.0917461 L-Histidine + 0.281354 L-Isoleucine + 0.189029 Potassium + 0.436303 L-Leucine + 0.332324 L-Lysine + 0.148832 L-Methionine + 0.00840103 Magnesium + 0.000215957 5,10-Methylenetetrahydrofolate + 0.000669178 Mn2+ + 9.68419e-05 Menaquinol 8 + 0.00177318 Nicotinamide adenine dinucleotide + 0.000432883 Nicotinamide adenine dinucleotide phosphate + 0.179414 L-Phenylalanine + 0.214074 L-Proline + 0.000215957 Pyridoxal 5'-phosphate + 0.000215957 Riboflavin + 0.208977 L-Serine + 0.004201 Sulfate + 0.000215957 5,6,7,8-Tetrahydrofolate + 0.000215957 Thiamine diphosphate + 0.245675 L-Threonine + 0.0550478 L-Tryptophan + 0.133541 L-Tyrosine + 0.0968419 Undecaprenyl-diphospho-N-acetylmuramoyl-(N-acetylglucosamine)-L-ala-D-glu-meso-2,6-diaminopimeloyl-D-ala-D-ala + 0.139553 UTP + 0.409798 L-Valine + 0.000330231 Zinc => 52.2462 ADP + 52.2462 H+ + 52.242 Phosphate + 0.749462 Diphosphate